A KEGG organism pathway
Organism: Lactococcus cremoris subsp. cremoris KW2 (Prokaryotes > Bacteria > Bacilli > Lactococcus)
The steps and any description are KEGG's general ones. This genome's genes are matched to them by orthology.

[Interactions and regulation (reference wiring, genes placed by orthology)]
ptsP activates kw2_0097 [ptsH] by phosphorylation.
kw2_0097 [ptsH] activates kw2_0432 [crr], murP, the complex of kw2_0168 [celB]/kw2_0420 [celB]/kw2_0767 [celB] + kw2_0417 [celA] + kw2_0418 [celC], kw2_0030 [cmtB]/kw2_0028 [mtlA], the complex of kw2_1678 [manZ] + kw2_1677 [manY] + kw2_1676 [manX] and the complex of kw2_1586 [ulaA] + kw2_1587 [ulaB] by phosphorylation.
kw2_0432 [crr] is linked to D-Glucose 6-phosphate (relation type not given).
The complex of kw2_1678 [manZ] + kw2_1677 [manY] + kw2_1676 [manX] is linked to D-Mannose 6-phosphate (relation type not given).
kw2_0432 [crr] is linked to Maltose 6'-phosphate/D-Glucose 6-phosphate (relation type not given).
murP is linked to Sucrose 6-phosphate (relation type not given).
kw2_0432 [crr] is linked to Arbutin 6-phosphate/Salicin 6-phosphate/6-Phospho-beta-D-glucosyl-(1,4)-D-glucose (relation type not given).
kw2_0432 [crr] is linked to N-Acetylmuramic acid 6-phosphate (relation type not given).
kw2_0432 [crr] is linked to alpha,alpha'-Trehalose 6-phosphate (relation type not given).
kw2_0030 [cmtB]/kw2_0028 [mtlA] is linked to D-Mannitol 1-phosphate (relation type not given).
The complex of kw2_1586 [ulaA] + kw2_1587 [ulaB] is linked to L-Ascorbate 6-phosphate (relation type not given).
The complex of kw2_0168 [celB]/kw2_0420 [celB]/kw2_0767 [celB] + kw2_0417 [celA] + kw2_0418 [celC] is linked to N,N'-Diacetylchitobiose 6'-phosphate/6-Phospho-beta-D-glucosyl-(1,4)-D-glucose (relation type not given).
kw2_0097 [ptsH] activates kw2_0955 [fruA] group (kw2_0955 [fruA], kw2_1281 [fruA], kw2_1282 [fruAb], kw2_1284 [fruB]) by phosphorylation.
D-Glucose is linked to kw2_0432 [crr] (relation type not given).
D-Mannose is linked to the complex of kw2_1678 [manZ] + kw2_1677 [manY] + kw2_1676 [manX] (relation type not given).
kw2_0954 [fruK] is linked to beta-D-Fructose 1,6-bisphosphate (relation type not given).
Maltose/D-Glucose is linked to kw2_0432 [crr] (relation type not given).
Sucrose is linked to murP (relation type not given).
Arbutin/Salicin/Cellobiose is linked to kw2_0432 [crr] (relation type not given).
alpha,alpha-Trehalose is linked to kw2_0432 [crr] (relation type not given).
N-Acetylmuramate is linked to kw2_0432 [crr] (relation type not given).
Mannitol is linked to kw2_0030 [cmtB]/kw2_0028 [mtlA] (relation type not given).
Ascorbate is linked to the complex of kw2_1586 [ulaA] + kw2_1587 [ulaB] (relation type not given).
Cellobiose/Chitobiose is linked to the complex of kw2_0168 [celB]/kw2_0420 [celB]/kw2_0767 [celB] + kw2_0417 [celA] + kw2_0418 [celC] (relation type not given).

[Genes]
kw2_0954: hexose kinase PfbK family [K00882; EC 2.7.1.56]
kw2_0418: cellobiose-specific PTS system component IIA [K02759; EC 2.7.1.196, 2.7.1.205]
kw2_0417: cellobiose-specific PTS system component IIB [K02760; EC 2.7.1.196, 2.7.1.205]
kw2_0168: cellobiose-specific PTS system component IIC [K02761]
kw2_0420: cellobiose-specific PTS system component IIC [K02761]
kw2_0767: cellobiose-specific PTS system component IIC [K02761]
kw2_1284: fructose-specific PTS system component IIA [K02768; EC 2.7.1.202]
kw2_1282: fructose-specific PTS system component IIB [K02769; EC 2.7.1.202]
kw2_0955: fructose-specific PTS system component IIABC [K02770; EC 2.7.1.202]
kw2_1281: fructose-specific PTS system component IIC [K02770; EC 2.7.1.202]
kw2_0432: sugar PTS system EIIA component [K02777; EC 2.7.1.-]
kw2_0097: phosphocarrier protein HPr [K02784]
kw2_1676: mannose-specific PTS system component IIAB [K02794; EC 2.7.1.191]
kw2_1677: mannose PTS system EIIC component [K02795]
kw2_1678: mannose PTS system EIID component [K02796]
kw2_0030: mannitol-specific PTS system component IIA [K02798; EC 2.7.1.197]
kw2_0028: mannitol-specific PTS system component IIBC [K02800; EC 2.7.1.197]
murP (kw2_1078): PTS system component IIABC MurP [K02810; EC 2.7.1.211]
kw2_1587: PTS system component IIB [K02822; EC 2.7.1.194]
kw2_1586: ascorbate PTS system EIIC component [K03475]
ptsP (kw2_0098): phosphoenolpyruvate-protein phosphotransferase PtsP [K08483; EC 2.7.3.9]

The pathway described above: Phosphotransferase system (PTS) - Lactococcus cremoris subsp. cremoris KW2
KEGG pathway llw02060
Class: Environmental Information Processing > Membrane transport
